Malonyl-CoA biosynthesis in Apophysomyces ossiformis

Class: Lipid metabolism. Proteins placed by automatic annotation (unreviewed entries).

Sub-pathway: malonyl-CoA from acetyl-CoA
Step 1 of 1: biotin carboxylase (EC 6.3.4.14); acetyl-CoA carboxylase (EC 6.4.1.2). Genes: ACC1 (EC973_000247, A0A8H7ETM7)
  N(6)-biotinyl-L-lysyl-[protein] + hydrogencarbonate + ATP = N(6)-carboxybiotinyl-L-lysyl-[protein] + ADP + phosphate + H(+) [RHEA:13501]
  hydrogencarbonate + acetyl-CoA + ATP = malonyl-CoA + ADP + phosphate + H(+) [RHEA:11308]
